DNA replication in Phaeocystidibacter luteus

Class: Genetic information processing. Proteins placed by automatic annotation (unreviewed entries).

Member: ribonucleoside-diphosphate reductase (EC 1.17.4.1). Genes: F8C67_04895 (A0A6N6RJW5)
  a 2'-deoxyribonucleoside 5'-diphosphate + [thioredoxin]-disulfide + H2O = a ribonucleoside 5'-diphosphate + [thioredoxin]-dithiol [RHEA:23252]
Other members. Genes: F8C67_04900 (A0A6N6RL89)
